TRMT1
Organism: Homo sapiens
Evidence: text mining, prediction, high-throughput screens or automatic expansion of pathway diagrams; not curated as such by hand
Identifier: Q9NXH9
Protein name: tRNA (guanine(26)-N(2))-dimethyltransferase

Text-mined or predicted regulation:
1. LYL1 (Protein lyl-1) induces transcription of TRMT1 [ExTRI; PMID 19608273]
2. Transcription factors without a cited paper, each regulates transcription of TRMT1: CTCF, EGR1, FOS, GATA2, TAL1 [PAZAR, DoRothEA confidence D]; EBF1, GTF2B, SIN3A, YY1 [ENCODE-proximal]; ETS1 [HOCOMOCO, PAZAR, DoRothEA confidence C]